One subsystem of 2487071.3 (emmamglass/ProbioticsAndWomensHealth), a genome-scale metabolic model of Epilithonimonas vandammei: 20 reactions and 35 genes.
The model file names no subsystems; reactions are grouped by the subsystem or pathway that their identifiers have in BiGG, VMH, KEGG or MetaCyc, so a group may be only a fragment of its pathway.
Identifiers like cio:CEQ15_07385 are KEGG genes, often of other species, which seem to stand in for this genome's matching genes.

1. Phenylalanine Transaminase, EC 2.6.1.1, 2.6.1.5, 2.6.1.57
   Phenylpyruvate + L-Glutamate ⇌ L-Phenylalanine + 2-Oxoglutarate  (cytosol)
   Genes: cio:CEQ15_07385 or cih:ATE47_12010 or fgl:EM308_11085 or ccau:EG346_20830 or lvn:BWR22_08050 or mdv:C5Q96_00430

2. 2-(1,2-Epoxy-1,2-Dihydrophenyl)Acetyl-Coa Isomerase, EC 5.3.3.18
   2-Oxepin-2(3H)-ylideneacetyl-CoA → 2-(1,2-Epoxy-1,2-dihydrophenyl)acetyl-CoA  (cytosol)
   Genes: emg:BBD33_06080

3. 2-hydroxy-6-ketononotrienedioate hydrolase, EC 3.7.1.-, 3.7.1.14
   2-Hydroxy-6-ketononatrienedioate + H2O → Oxopent-4-enoate + H+ + Fumarate  (cytosol)
   Genes: bxb:DR64_5401 or bcad:DBX24_03265

4. 2-Hydroxy-6-Oxonona-2,4-Diene-1,9-Dioate Succinylhydrolase, EC 3.7.1.-, 3.7.1.14
   2-Hydroxy-6-oxonona-2,4-diene-1,9-dioate + H2O → Succinate + H+ + Oxopent-4-enoate  (cytosol)
   Genes: bxb:DR64_5401 or bcad:DBX24_03265

5. trans-Cinnamate,NADH:oxygen oxidoreductase (2,3-hydroxylating), EC 1.14.12.19
   (E)-Cinnamate + NADH + O2 + H+ → cis-3-(3-Carboxyethenyl)-3,5-cyclohexadiene-1,2-diol + NAD  (cytosol)
   Genes: anp:FK178_11035

6. 3-phenylpropanoate,NADH:oxygen oxidoreductase (2,3-hydroxylating), EC 1.14.12.19
   Phenylpropanoate + NADH + O2 + H+ → cis-3-(3-carboxyethyl)-3,5-cyclohexadiene-1,2-diol + NAD  (cytosol)
   Genes: anp:FK178_11035

7. 2-oxepin-2(3H)-ylideneacetyl-CoA hydrolyase, EC 3.3.2.12, 3.7.1.16
   2-Oxepin-2(3H)-ylideneacetyl-CoA + H2O ⇌ (5Z)-3,8-dioxooct-5-enoyl-CoA  (cytosol)
   Genes: ebv:F0358_13525 or eao:BD94_3440

8. 3-Oxo-5,6-Dehydrosuberyl-Coa Semialdehyde:Nadp+ Oxidoreductase, EC 1.17.1.7, 1.2.1.91
   (5Z)-3,8-dioxooct-5-enoyl-CoA + H2O + NADP ⇌ (5Z)-7-carboxy-3-oxohept-5-enoyl-CoA + NADPH + 2 H+  (cytosol)
   Genes: ebv:F0358_13525 or eao:BD94_3440

9. 3-oxo-5,6-dehydrosuberyl-CoA thiolase, EC 2.3.1.16
   (5Z)-7-carboxy-3-oxohept-5-enoyl-CoA + CoA ⇌ 5-Carboxy-2-pentenoyl-CoA + Acetyl-CoA  (cytosol)
   Genes: emg:BBD33_06080

10. Succinyl-CoA:acetyl-CoA C-acyltransferase, EC 2.3.1.-, 2.3.1.16, 2.3.1.174
   Acetyl-CoA + Succinyl-CoA ⇌ 3-Oxoadipyl-CoA + CoA  (cytosol)
   Genes: wij:BWZ20_11490 or este:HNV03_01115

11. 3-Hydroxyadipyl-Coa Dehydrogenase, EC 1.1.1.157, 1.1.1.35
   (3S)-3-Hydroxyadipyl-CoA + NAD ⇌ NADH + H+ + 3-Oxoadipyl-CoA  (cytosol)
   Genes: mos:AXE82_04700 or ebv:F0358_13545 or cpip:CJF12_01915

12. 2-phenylacetamide amidohydrolase, EC 3.5.1.4
   2-Phenylacetamide + H2O + H+ ⇌ NH3 + PACT  (cytosol)
   Genes: lagg:B0E33_10030

13. Phenylacetate-Coa Ligase, EC 6.2.1.30
   PACT + ATP + CoA → PPi + AMP + 2 H+ + Phenylacetyl-CoA  (cytosol)
   Genes: dba:Dbac_1405 or hmi:soil367_10315 or ome:OLMES_2102 or dalk:DSCA_28400

14. Phenylacetyl-Coa:Oxygen Oxidoreductase (1,2-Epoxidizing), EC 1.14.13.149
   Phenylacetyl-CoA + NADPH + O2 + H+ → 2-(1,2-Epoxy-1,2-dihydrophenyl)acetyl-CoA + H2O + NADP  (cytosol)
   Genes: efal:FH779_08195 or ebv:F0358_13560 or ebv:F0358_13555 or ruf:TH63_08025 or cil:EG358_11790 or efal:FH779_08190 or pko:PKOR_14550

15. phenylacetyl-CoA:quinone oxidoreductase, EC 1.17.5.1
   2 Chinone + H2O + Phenylacetyl-CoA ⇌ Phenylglyoxylyl-CoA + 2 Quinol  (cytosol)
   Genes: tak:Tharo_1296

16. phenylglyoxylyl-CoA hydrolase, EC 3.1.2.25
   H2O + Phenylglyoxylyl-CoA → Benzoylformate + CoA + H+  (cytosol)
   Genes: tak:Tharo_1296

17. R09840, EC 3.1.2.-
   H2O + Phenylacetyl-CoA → 2-phenylacetate + CoA + H+  (cytosol)
   Genes: cil:EG358_18445

18. Caffeoyl-CoA O-methyltransferase, EC 2.1.1.104
   Caffeoyl-CoA + S-Adenosyl-L-methionine ⇌ Feruloyl-CoA + S-Adenosyl-homocysteine + H+  (cytosol)
   Genes: buy:D8S85_08760 or egm:AYC65_15790

19. Phenylpyruvate Dioxygenase, EC 1.13.11.27
   O2 + Phenylpyruvate → 2-Hydroxyphenylacetate + CO2  (cytosol)
   Genes: emn:M876_04680

20. Aminephen-Rxn.P, EC 1.4.3.21, 1.4.3.4, 1.4.3.6
   Phenethylamine + H2O + O2 → alpha-Tolualdehyde + NH3 + H2O2  (cytosol)
   Genes: mdn:JT25_002500

Subsystem: Phenylalanine metabolism